Clusters of the STRING functional association network
Organism: Brevibacterium linens

Mixed, incl. Helix_turn_helix, Arsenical Resistance Operon Repressor, and NADPH dehydrogenase (quinone) activity: AOP51946.1, AOP51947.1, AOP51948.1, AOP51949.1, AOP52291.1, AOP52292.1, AOP52293.1, AOP52326.1, AOP52327.1, AOP52328.1, AOP52343.1, AOP52344.1, AOP52345.1
Mixed, incl. NADPH dehydrogenase (quinone) activity, and Leucine-zipper of insertion element IS481: AOP51946.1, AOP51947.1, AOP51948.1, AOP51949.1, AOP52291.1, AOP52292.1, AOP52293.1
Mixed, incl. Nitrotoluene degradation, and Transglycosylase associated protein: AOP52326.1, AOP52327.1, AOP52328.1, AOP52343.1, AOP52344.1, AOP52345.1
Mixed, incl. Haloacid dehalogenase-like hydrolase, and BetI-type transcriptional repressor, C-terminal: AOP55501.1, AOP55502.1, AOP55503.1, AOP55504.1, AOP55505.1
Mostly uncharacterized, incl. Asp23 family, cell envelope-related function, and OsmC-like protein: AOP51740.1, AOP51741.1, AOP51743.1, AOP54002.1, AOP54003.1, AOP54143.1, AOP54144.1, AOP54417.1, AOP55214.1, AOP55215.1, AOP55216.1, AOP55272.1, AOP55273.1, AOP55274.1, AOP55275.1, AOP55276.1, AOP55277.1, AOP55278.1, AOP55279.1, AOP55426.1, AOP55427.1, AOP55428.1, AOP55429.1, AOP55430.1, AOP55431.1, AOP55432.1
Mixed, incl. OsmC-like protein, and Sigma-70, region 4: AOP54002.1, AOP54003.1, AOP54417.1, AOP55214.1, AOP55215.1, AOP55216.1, AOP55426.1, AOP55427.1, AOP55428.1, AOP55429.1, AOP55430.1, AOP55431.1, AOP55432.1
Mixed, incl. OsmC-like protein, and 2-amino-3-carboxymuconate-6-semialdehyde decarboxylase: AOP54002.1, AOP54417.1, AOP55214.1, AOP55215.1, AOP55216.1, AOP55428.1
Mixed, incl. Sigma-70, region 4, and Polyphosphate kinase 2 (PPK2): AOP55426.1, AOP55427.1, AOP55429.1, AOP55430.1, AOP55431.1, AOP55432.1
Mixed, incl. Asp23 family, cell envelope-related function, and Cell projection organization: AOP54143.1, AOP54144.1, AOP55272.1, AOP55273.1, AOP55274.1, AOP55275.1, AOP55276.1, AOP55277.1, AOP55278.1, AOP55279.1
Mixed, incl. Asp23 family, cell envelope-related function: AOP55275.1, AOP55276.1, AOP55277.1, AOP55278.1, AOP55279.1
Aromatic amino acid family biosynthetic process, and Histidine biosynthetic process: AOP51761.1, AOP53423.1, trpD, trpA, trpB, trpC, trpE, hisI, hisF, hisG, hisE, aroB, aroK, aroC, hisD, hisA, hisH, hisB, hisC-2, AOP55088.1, aroQ
Mixed, incl. LysR substrate binding domain, and EamA-like transporter family: AOP51849.1, AOP51908.1, AOP51923.1, AOP52049.1, AOP52147.1, AOP52353.1, AOP52354.1, AOP52355.1, AOP52374.1, AOP52375.1, AOP52410.1, AOP52411.1, AOP52412.1, AOP52413.1, AOP52447.1, AOP52462.1, AOP52463.1, AOP52464.1, AOP52465.1, AOP52673.1, AOP52806.1, AOP53153.1, AOP53540.1, AOP53541.1, AOP53542.1, AOP53543.1, AOP54225.1, AOP54226.1, AOP54227.1, AOP54545.1, AOP54546.1, AOP54547.1, AOP54548.1, AOP54689.1, AOP54852.1, AOP54854.1, AOP54855.1, AOP54856.1, AOP54857.1, AOP54859.1, AOP54888.1, AOP54889.1, AOP54890.1, AOP54891.1, AOP54892.1, AOP54893.1, AOP54991.1, AOP54992.1, AOP55187.1, AOP55188.1, AOP55189.1, AOP55448.1, AOP55458.1
Mixed, incl. LysR substrate binding domain, and EamA-like transporter family: AOP51849.1, AOP51908.1, AOP51923.1, AOP52049.1, AOP52147.1, AOP52374.1, AOP52375.1, AOP52410.1, AOP52411.1, AOP52412.1, AOP52413.1, AOP52447.1, AOP52462.1, AOP52463.1, AOP52464.1, AOP52465.1, AOP53153.1, AOP54225.1, AOP54226.1, AOP54227.1, AOP54545.1, AOP54546.1, AOP54547.1, AOP54548.1, AOP54689.1, AOP54852.1, AOP54854.1, AOP54855.1, AOP54856.1, AOP54857.1, AOP54859.1, AOP54888.1, AOP54889.1, AOP54890.1, AOP54891.1, AOP54892.1, AOP54893.1, AOP54991.1, AOP54992.1, AOP55187.1, AOP55188.1, AOP55189.1, AOP55448.1, AOP55458.1
Mixed, incl. LysR substrate binding domain, and EamA-like transporter family: AOP51849.1, AOP51908.1, AOP51923.1, AOP52049.1, AOP52147.1, AOP52410.1, AOP52411.1, AOP52412.1, AOP52413.1, AOP52447.1, AOP52462.1, AOP52463.1, AOP52464.1, AOP52465.1, AOP53153.1, AOP54545.1, AOP54546.1, AOP54547.1, AOP54548.1, AOP54689.1, AOP54852.1, AOP54854.1, AOP54855.1, AOP54856.1, AOP54857.1, AOP54859.1, AOP54888.1, AOP54889.1, AOP54890.1, AOP54891.1, AOP54892.1, AOP54893.1, AOP54991.1, AOP54992.1, AOP55187.1, AOP55188.1, AOP55189.1, AOP55448.1, AOP55458.1
LysR substrate binding domain, and EamA-like transporter family: AOP51849.1, AOP51908.1, AOP51923.1, AOP52049.1, AOP52147.1, AOP52410.1, AOP52411.1, AOP52412.1, AOP52413.1, AOP52447.1, AOP53153.1, AOP54689.1, AOP54854.1, AOP54888.1, AOP54889.1, AOP54890.1, AOP54891.1, AOP54892.1, AOP54893.1, AOP54992.1, AOP55448.1, AOP55458.1
Aromatic amino acid biosynthesis, and Shikimate / quinate 5-dehydrogenase: AOP51761.1, AOP53423.1, trpD, trpA, trpB, trpC, trpE, aroB, aroK, aroC, AOP55088.1, aroQ
LysR substrate binding domain: AOP51849.1, AOP51908.1, AOP51923.1, AOP52049.1, AOP52147.1, AOP52410.1, AOP52411.1, AOP52412.1, AOP52413.1, AOP52447.1, AOP53153.1, AOP54689.1, AOP54854.1, AOP54992.1, AOP55448.1, AOP55458.1
LysR substrate binding domain: AOP51849.1, AOP51908.1, AOP51923.1, AOP52049.1, AOP52147.1, AOP52447.1, AOP53153.1, AOP54689.1, AOP54854.1, AOP54992.1, AOP55448.1
LysR substrate binding domain: AOP51849.1, AOP51923.1, AOP52049.1, AOP52447.1, AOP54689.1
Chorismate biosynthetic process: AOP53423.1, aroB, aroK, aroC, AOP55088.1, aroQ
Mixed, incl. Cys/Met metabolism PLP-dependent enzyme, and Citrate transporter: AOP54888.1, AOP54889.1, AOP54890.1, AOP54891.1, AOP54892.1, AOP54893.1
Mostly uncharacterized, incl. EamA-like transporter family, and Transcriptional regulator MarR-type, conserved site: AOP52462.1, AOP52463.1, AOP52464.1, AOP52465.1, AOP54545.1, AOP54546.1, AOP54547.1, AOP54548.1, AOP54852.1, AOP54855.1, AOP54856.1, AOP54857.1, AOP54859.1, AOP54991.1, AOP55187.1, AOP55188.1, AOP55189.1
Mixed, incl. Potassium channel, voltage-dependent, beta subunit, KCNAB-related, and NmrA-like family: AOP54852.1, AOP54855.1, AOP54856.1, AOP54857.1, AOP54859.1
Mixed, incl. Phosphoenolpyruvate phosphomutase, and LysE type translocator: AOP52462.1, AOP52463.1, AOP52464.1, AOP52465.1, AOP54991.1, AOP55187.1, AOP55188.1, AOP55189.1
Mixed, incl. Nitrotoluene degradation, and BetI-type transcriptional repressor, C-terminal: AOP52374.1, AOP52375.1, AOP54225.1, AOP54226.1, AOP54227.1
Mixed, incl. DNA-binding HTH domain, TetR-type, and Aspartate family amino acid catabolic process: AOP52353.1, AOP52354.1, AOP52355.1, AOP53540.1, AOP53541.1, AOP53542.1, AOP53543.1
Mixed, incl. Drug resistance transporter EmrB-like, and Proteasome binding: AOP51732.1, AOP52171.1, AOP52172.1, AOP52173.1, AOP52235.1, AOP52236.1, AOP54860.1, AOP54861.1, AOP54862.1, AOP54863.1, AOP55139.1, AOP55140.1, AOP55141.1, AOP55142.1
Mixed, incl. Proteasome binding, and Drug resistance transporter EmrB-like: AOP51732.1, AOP52171.1, AOP52172.1, AOP52173.1, AOP55139.1, AOP55140.1, AOP55141.1, AOP55142.1
Tryptophan biosynthesis: AOP51761.1, trpD, trpA, trpB, trpC, trpE
Mixed, incl. Binding-protein-dependent transport system inner membrane component, and Peptide transport: AOP52576.1, AOP52577.1, AOP52578.1, AOP52579.1, AOP52580.1, AOP52581.1, AOP52582.1, AOP52583.1, AOP52999.1, AOP53000.1, AOP53001.1, AOP53002.1, AOP53063.1, AOP53064.1, AOP53065.1, AOP53066.1, AOP53067.1, AOP53370.1, AOP53371.1, AOP53372.1, AOP53373.1, AOP53374.1, AOP53375.1, AOP53376.1, AOP53377.1, AOP53378.1, AOP54367.1, AOP54368.1, AOP54369.1, AOP54370.1, AOP54778.1, AOP54779.1, AOP54780.1, AOP54781.1, AOP54782.1, AOP54783.1, AOP54784.1, AOP54785.1, AOP54786.1, AOP55248.1, AOP55249.1, AOP55250.1, AOP55251.1, AOP55252.1
Mixed, incl. Binding-protein-dependent transport system inner membrane component, and Peptide transport: AOP52576.1, AOP52577.1, AOP52578.1, AOP52579.1, AOP52580.1, AOP52581.1, AOP52582.1, AOP52583.1, AOP52999.1, AOP53000.1, AOP53001.1, AOP53002.1, AOP53063.1, AOP53064.1, AOP53065.1, AOP53066.1, AOP53067.1, AOP53370.1, AOP53371.1, AOP53372.1, AOP53373.1, AOP53374.1, AOP53375.1, AOP53376.1, AOP53377.1, AOP53378.1, AOP54367.1, AOP54368.1, AOP54369.1, AOP54370.1, AOP54781.1, AOP54782.1, AOP54783.1, AOP54784.1, AOP55248.1, AOP55249.1, AOP55250.1, AOP55251.1, AOP55252.1
Binding-protein-dependent transport system inner membrane component, and Bacterial extracellular solute-binding proteins, family 5 Middle: AOP52576.1, AOP52577.1, AOP52578.1, AOP52579.1, AOP52580.1, AOP52581.1, AOP52582.1, AOP52583.1, AOP52999.1, AOP53000.1, AOP53001.1, AOP53002.1, AOP53063.1, AOP53064.1, AOP53065.1, AOP53066.1, AOP53067.1, AOP54367.1, AOP54368.1, AOP54369.1, AOP54370.1, AOP54781.1, AOP54782.1, AOP54783.1, AOP54784.1, AOP55248.1, AOP55249.1, AOP55250.1, AOP55251.1, AOP55252.1
Binding-protein-dependent transport system inner membrane component, and Bacterial extracellular solute-binding proteins, family 5 Middle: AOP52999.1, AOP53000.1, AOP53001.1, AOP53002.1, AOP53063.1, AOP53064.1, AOP53065.1, AOP53066.1, AOP53067.1, AOP54367.1, AOP54368.1, AOP54369.1, AOP54370.1, AOP54781.1, AOP54782.1, AOP54783.1, AOP54784.1, AOP55248.1, AOP55249.1, AOP55250.1, AOP55251.1, AOP55252.1
Mixed, incl. Oligopeptide/dipeptide ABC transporter, C-terminal, and Solute-binding protein family 5: AOP52999.1, AOP53000.1, AOP53001.1, AOP53002.1, AOP53063.1, AOP53064.1, AOP53065.1, AOP53066.1, AOP53067.1, AOP54781.1, AOP54782.1, AOP54783.1, AOP54784.1
Mixed, incl. Oligopeptide transport permease C-like, N-terminal domain, and Oligopeptide/dipeptide ABC transporter, C-terminal: AOP53063.1, AOP53064.1, AOP53065.1, AOP53066.1, AOP53067.1
Mixed, incl. Oligopeptide/dipeptide ABC transporter, C-terminal, and Solute-binding protein family 5: AOP55248.1, AOP55249.1, AOP55250.1, AOP55251.1, AOP55252.1
Mixed, incl. Uncharacterised peroxidase-related, and Twin-arginine translocation pathway, signal sequence: AOP52576.1, AOP52577.1, AOP52578.1, AOP52579.1, AOP52580.1, AOP52581.1
Mixed, incl. Oligopeptide transport permease C-like, N-terminal domain, and Oligopeptide/dipeptide ABC transporter, C-terminal: AOP53371.1, AOP53372.1, AOP53373.1, AOP53374.1, AOP53375.1
Mixed, incl. Helix-turn-helix XRE-family like proteins: AOP54778.1, AOP54779.1, AOP54780.1, AOP54785.1, AOP54786.1
Mixed, incl. Response to pH, and Beta-lactamase: AOP51819.1, AOP51820.1, AOP51821.1, AOP51822.1, AOP51823.1, AOP55408.1, AOP55409.1, AOP55410.1, AOP55411.1, AOP55412.1
